Clusters of the STRING functional association network
Organism: Trinickia caryophylli
Each line gives the genes, then the name.

SMF00443.1, SMF00447.1, SMF00451.1, SME93149.1, SME93157.1 -> Biopolymer transport protein ExbD/TolR, and TonB, C-terminal
SMF76660.1, SMF76675.1, SMF76680.1, SMF76698.1, SMF76709.1 -> Biopolymer transport protein ExbD/TolR, and TonB, C-terminal
SME96553.1, SME96570.1, SME96586.1, SMF21420.1, SMF25843.1, SMF50086.1, SMF60593.1 -> TonB dependent receptor, and FecR protein
SMF19077.1, SMF79782.1, SMF79783.1, SMF79784.1, SMF79786.1, SMF79787.1, SMF79788.1, SMF79789.1, SMF79790.1, SMF79778.1, SMF79780.1 -> Mostly uncharacterized, incl. LamG-like jellyroll fold, and Peptidyl-prolyl cis-trans isomerase, PpiC-type, conserved site
SMF79786.1, SMF79787.1, SMF79788.1, SMF79789.1, SMF79790.1 -> Mixed, incl. LamG-like jellyroll fold, and TonB C terminal
SMF79782.1, SMF79783.1, SMF79784.1, SMF79778.1, SMF79780.1 -> Peptidyl-prolyl cis-trans isomerase, PpiC-type, conserved site, and Signal
SMF00387.1, SMF00394.1, SMF00424.1, SMF00428.1, SMF52442.1, SMF66868.1, SMF76231.1, SMF76240.1, SMF76265.1, SMF82469.1, SMF82470.1, SMF82472.1 -> Mixed, incl. Iron ion transmembrane transport, and FecCD transport family
SMF66868.1, SMF76231.1, SMF76240.1, SMF76265.1, SMF82469.1, SMF82470.1, SMF82472.1 -> Mixed, incl. FecCD transport family, and Periplasmic binding protein
SME94204.1, SME95015.1, SME95588.1, SME98048.1, SME98143.1, SMF00248.1, SMF00256.1, SMF04730.1, SMF04820.1, SMF05933.1, SMF06947.1, SMF06954.1, SMF08760.1, SMF09378.1, SMF09933.1, SMF04690.1, SMF04705.1, SMF04720.1, SMF12616.1, SMF29200.1, SMF34040.1, SMF36569.1, SMF46570.1, SMF53742.1, SMF54147.1, SMF58884.1, SMF63294.1, SMF66249.1, SMF66261.1, SMF71312.1, SMF71319.1, SMF71327.1, SMF71333.1, SMF71340.1, SMF70464.1, SMF73157.1, SMF74395.1, SMF76654.1, SMF79652.1, SMF79658.1, SMF79312.1 -> Mixed, incl. Pectin lyase fold/virulence factor, and TonB-dependent Receptor Plug Domain
SME94204.1, SME95015.1, SME95588.1, SME98048.1, SME98143.1, SMF00248.1, SMF00256.1, SMF04730.1, SMF04820.1, SMF05933.1, SMF08760.1, SMF09378.1, SMF09933.1, SMF12616.1, SMF29200.1, SMF34040.1, SMF36569.1, SMF46570.1, SMF53742.1, SMF54147.1, SMF58884.1, SMF63294.1, SMF66249.1, SMF66261.1, SMF71312.1, SMF71319.1, SMF71327.1, SMF71333.1, SMF71340.1, SMF70464.1, SMF73157.1, SMF74395.1, SMF76654.1, SMF79652.1, SMF79658.1, SMF79312.1 -> Mixed, incl. Pectin lyase fold/virulence factor, and TonB-dependent Receptor Plug Domain
SME94204.1, SME95015.1, SME95588.1, SME98048.1, SME98143.1, SMF04730.1, SMF04820.1, SMF05933.1, SMF08760.1, SMF09378.1, SMF09933.1, SMF12616.1, SMF29200.1, SMF34040.1, SMF36569.1, SMF46570.1, SMF54147.1, SMF58884.1, SMF63294.1, SMF66249.1, SMF66261.1, SMF70464.1, SMF73157.1, SMF74395.1, SMF76654.1, SMF79652.1, SMF79658.1, SMF79312.1 -> Mixed, incl. Pectin lyase fold/virulence factor, and Subtilase family
SME94204.1, SME95015.1, SME95588.1, SME98048.1, SME98143.1, SMF04820.1, SMF05933.1, SMF08760.1, SMF09378.1, SMF09933.1, SMF12616.1, SMF29200.1, SMF34040.1, SMF36569.1, SMF54147.1, SMF58884.1, SMF63294.1, SMF70464.1, SMF73157.1, SMF74395.1, SMF76654.1, SMF79312.1 -> Mixed, incl. Pectin lyase fold/virulence factor, and Subtilase family
SME98048.1, SMF04820.1, SMF05933.1, SMF08760.1, SMF09378.1, SMF09933.1, SMF36569.1, SMF63294.1, SMF70464.1, SMF74395.1, SMF76654.1, SMF79312.1 -> Mixed, incl. Subtilase family, and FtsK domain
SMF04820.1, SMF05933.1, SMF09378.1, SMF36569.1, SMF74395.1, SMF79312.1 -> Subtilase family, and FtsK domain
SME94204.1, SME95588.1, SME98143.1, SMF29200.1, SMF34040.1, SMF54147.1, SMF58884.1, SMF73157.1 -> Mixed, incl. Polygalacturonase activity, and Alginate lyase
SMF07284.1, SMF29556.1, SMF60713.1, SMF73187.1, SMF81828.1 -> Mixed, incl. Proline dehydrogenase activity, and Sodium/solute symporter
SMF71312.1, SMF71319.1, SMF71327.1, SMF71333.1, SMF71340.1 -> Mixed, incl. Sialidase superfamily, and Protein of unknown function DUF2946
SMF08637.1, SMF08646.1, SMF08656.1, SMF21411.1, SMF77834.1 -> PepSY-associated TM protein, and CopC domain
SME95023.1, SME95027.1, SME95044.1, SME95049.1, SME95063.1 -> Mixed, incl. Nucleoside transport, and Xenobiotic export from cell
anmK, dtd, SME93570.1, SME94284.1, hemH, hemL, SME93225.1, cobD, SMF29260.1, SMF29275.1, SMF46182.1, hemA, SMF44307.1, SMF48978.1, SMF48983.1, xerC, SMF49003.1, cobQ, cobD-2, SMF55136.1, SMF55169.1, SMF63603.1, SMF63611.1, cbiA, SMF70172.1, SMF70180.1, SMF70205.1, SMF70211.1, SMF70220.1, SMF70224.1, SMF70230.1, SMF70234.1, SMF70240.1, SMF70250.1, cbiD, SMF70262.1, SMF70270.1, SMF73713.1, SMF73724.1, hemE, hemF, cobT, cobS, SMF76259.1, SMF76271.1, SMF76120.1, SMF76127.1, hemC, SMF76605.1, SMF76614.1 -> Tetrapyrrole biosynthetic process, and Zinc chaperone CobW-like, C-terminal
SME94284.1, hemH, hemL, SME93225.1, cobD, SMF46182.1, hemA, SMF44307.1, SMF48978.1, SMF48983.1, xerC, SMF49003.1, cobQ, cobD-2, SMF55136.1, SMF55169.1, SMF63603.1, SMF63611.1, cbiA, SMF70172.1, SMF70180.1, SMF70205.1, SMF70211.1, SMF70220.1, SMF70224.1, SMF70230.1, SMF70234.1, SMF70240.1, SMF70250.1, cbiD, SMF70262.1, SMF70270.1, SMF73713.1, SMF73724.1, hemE, hemF, cobT, cobS, SMF76259.1, SMF76271.1, SMF76120.1, SMF76127.1, hemC, SMF76605.1, SMF76614.1 -> Tetrapyrrole biosynthetic process, and Zinc chaperone CobW-like, C-terminal
SME94284.1, hemH, hemL, SME93225.1, cobD, SMF46182.1, hemA, SMF44307.1, cobQ, cobD-2, SMF55136.1, SMF55169.1, cbiA, SMF70172.1, SMF70180.1, SMF70205.1, SMF70211.1, SMF70220.1, SMF70224.1, SMF70230.1, SMF70234.1, SMF70240.1, SMF70250.1, cbiD, SMF70262.1, SMF70270.1, hemE, hemF, cobT, cobS, SMF76259.1, SMF76271.1, SMF76120.1, SMF76127.1, hemC, SMF76605.1, SMF76614.1 -> Tetrapyrrole biosynthetic process
SME94284.1, cobD, SMF44307.1, cobQ, cobD-2, SMF55136.1, SMF55169.1, cbiA, SMF70172.1, SMF70180.1, SMF70205.1, SMF70211.1, SMF70220.1, SMF70224.1, SMF70230.1, SMF70234.1, SMF70240.1, SMF70250.1, cbiD, SMF70262.1, SMF70270.1, cobT, cobS, SMF76259.1, SMF76271.1, SMF76120.1, SMF76127.1 -> Cobalamin metabolic process, and Ligase activity, forming nitrogen-metal bonds
SME94284.1, cobD, SMF44307.1, cobQ, cobD-2, SMF55136.1, cbiA, SMF70172.1, SMF70180.1, SMF70230.1, SMF70234.1, SMF70240.1, SMF70250.1, cbiD, SMF70262.1, SMF70270.1, cobT, cobS, SMF76259.1, SMF76271.1, SMF76127.1 -> Cobalamin metabolic process
cobD, cobQ, cobD-2, SMF55136.1, cbiA, SMF70172.1, cobT, cobS, SMF76259.1, SMF76271.1 -> Cobalamin biosynthesis
cobQ, cobD-2, SMF55136.1, cbiA, SMF70172.1 -> CobB/CobQ-like glutamine amidotransferase, and Threonine-phosphate decarboxylase activity
SMF70230.1, SMF70234.1, SMF70240.1, SMF70250.1, cbiD, SMF70262.1, SMF70270.1 -> Tetrapyrrole methylase, and Cobalamin metabolic process
hemL, SMF46182.1, hemA, hemC, SMF76605.1, SMF76614.1 -> Porphyrin biosynthesis, and uroporphyrin-III C-methyltransferase activity
SMF48978.1, SMF48983.1, xerC, SMF49003.1, SMF63603.1, SMF63611.1, SMF73713.1, SMF73724.1 -> Mixed, incl. Zinc chaperone CobW-like, C-terminal, and PUA domain
anmK, dtd, SME93570.1, SMF29260.1, SMF29275.1 -> Mixed, incl. Toxin metabolic process, and Peptidoglycan turnover
SME93685.1, ubiA, ubiD, coq7, SMF00101.1, ubiX, SMF00119.1, SMF00126.1, SMF17245.1, SMF17262.1, ubiG, SMF29310.1, SMF37744.1, bioC, SMF39345.1, SMF39358.1, ubiE, SMF39384.1, ubiB, SMF39398.1, SMF39409.1, SMF39438.1, SMF39459.1, SMF44024.1, ubiX-2, SMF74354.1 -> Mixed, incl. Ubiquinone metabolic process, and Prenyltransferase
SME93685.1, ubiA, ubiD, coq7, SMF00101.1, ubiX, SMF00119.1, SMF00126.1, SMF17245.1, SMF17262.1, ubiG, SMF29310.1, SMF37744.1, bioC, ubiE, SMF44024.1, ubiX-2, SMF74354.1 -> Ubiquinone metabolic process, and Prenyltransferase
SME93685.1, ubiA, ubiD, coq7, ubiG, SMF29310.1, bioC, ubiE, SMF44024.1, ubiX-2 -> Ubiquinone biosynthesis, and Ubiquinone biosynthesis hydroxylase UbiH/COQ6
SME93685.1, coq7, ubiG, SMF29310.1, ubiE -> Ubiquinone biosynthesis, and ABC1 atypical kinase-like domain
SMF39384.1, ubiB, SMF39398.1, SMF39409.1, SMF39438.1 -> Mixed, incl. Methyltransferase domain, and SCP2 sterol-binding domain
SME92487.1, SME92511.1, SME92517.1, SMF00224.1, SME92965.1, SMF06268.1, SMF06286.1, SMF06572.1, SMF03696.1, SMF10025.1, SMF10257.1, SMF10273.1, nagZ, SMF29336.1, SMF41981.1, SMF44107.1, SMF44119.1, SMF44134.1, SMF55707.1, ddpX, SMF70856.1, SMF70419.1, SMF70423.1, SMF79286.1 -> Mixed, incl. Carboxypeptidase, and Glycoside hydrolase superfamily
SMF06572.1, SMF10025.1, SMF10273.1, nagZ, SMF41981.1, SMF55707.1, ddpX, SMF70856.1, SMF70419.1, SMF70423.1, SMF79286.1 -> Mixed, incl. Glycoside hydrolase, family 3, N-terminal, and Helix-turn-helix protein RpiR
SME94319.1, speE, SMF32227.1, SMF47857.1, SMF62702.1, SMF74270.1 -> Carbon-nitrogen hydrolase, and Spermidine synthase activity
SMF06572.1, SMF10025.1, SMF10273.1, nagZ, SMF41981.1, SMF79286.1 -> Glycoside hydrolase, family 3, N-terminal, and Glucosidase activity
SMF00224.1, SME92965.1, SMF06268.1, SMF06286.1, SMF03696.1, SMF10257.1, SMF29336.1, SMF44107.1, SMF44119.1, SMF44134.1 -> Mixed, incl. Serine carboxypeptidase, and Beta-galactosidase
